Organism: Paraburkholderia pallida. Proteins placed by automatic annotation (unreviewed entries).

Sub-pathway: S-adenosyl-L-methionine from L-methionine
Step 1 of 1: methionine adenosyltransferase (EC 2.5.1.6). Genes: metK (E1956_02385, A0A4P7CPH9)
  L-methionine + ATP + H2O = S-adenosyl-L-methionine + phosphate + diphosphate [RHEA:21080]

Pathway: S-adenosyl-L-methionine biosynthesis (amino-acid biosynthesis) in Paraburkholderia pallida.
